Photosynthesis > photophosphorylation > cyclic electron flow > PGR5-PGRL1 complex > component PGR5
Daucus carota, MapMan bin assignment (PLAZA 5.0)

Identifier: 1.1.6.1.1
Parent bin: Photosynthesis > photophosphorylation > cyclic electron flow > PGR5-PGRL1 complex

Genes assigned to this bin (1):
- DCAR_027339
